XMP biosynthesis via de novo pathway in Pseudidiomarina halophila

Class: Purine metabolism. Proteins placed by automatic annotation (unreviewed entries).

Sub-pathway: XMP from IMP
Step 1 of 1: IMP dehydrogenase (EC 1.1.1.205). Genes: guaB (CWI69_11505, A0A432XSE7)
  IMP + NAD(+) + H2O = XMP + NADH + H(+) [RHEA:11708]
